MapMan bin: Solute transport > channels > AMT family
Species: Petunia axillaris
Database: MapMan bin assignment (PLAZA 5.0)
Identifier: 24.3.4
Parent bin: Solute transport > channels
Child terms with annotated genes: Solute transport > channels > AMT family > ammonium transporter (AMT1) (4); Solute transport > channels > AMT family > ammonium transporter (AMT2/3) (7)

Solute transport > channels > AMT family > ammonium transporter (AMT1) (4):
Peaxi162Scf00125g00122 Peaxi162Scf00043g00216 Peaxi162Scf00789g00533 Peaxi162Scf00077g00125

Solute transport > channels > AMT family > ammonium transporter (AMT2/3) (7):
Peaxi162Scf00014g00010, Peaxi162Scf00165g00213, Peaxi162Scf00282g00327, Peaxi162Scf00341g00514, Peaxi162Scf00341g00515, Peaxi162Scf00718g00117, Peaxi162Scf01286g00133
